Organism: Piromyces finnis. Proteins placed by automatic annotation (unreviewed entries).

Sub-pathway: AMP from IMP
Step 1 of 2: adenylosuccinate synthase (EC 6.3.4.4). Genes: BCR36DRAFT_413969 (A0A1Y1V3V7)
  IMP + L-aspartate + GTP = N(6)-(1,2-dicarboxyethyl)-AMP + GDP + phosphate + 2 H(+) [RHEA:15753]
Step 2 of 2: adenylosuccinate lyase (EC 4.3.2.2). Genes: BCR36DRAFT_361111 (A0A1Y1UYP1)
  (2S)-2-[5-amino-1-(5-phospho-beta-D-ribosyl)imidazole-4-carboxamido]succinate = 5-amino-1-(5-phospho-beta-D-ribosyl)imidazole-4-carboxamide + fumarate [RHEA:23920]
  N(6)-(1,2-dicarboxyethyl)-AMP = fumarate + AMP [RHEA:16853]

Pathway: AMP biosynthesis via de novo pathway (purine metabolism) in Piromyces finnis.
